Organism: Lotus japonicus
Source: MapMan bin assignment (MapMan store resource 543)

Catalytic component SEC11 (2):
lotjagi3g1v0010300, lotjagi3g1v0009900_lc

Component SPCs1 (1):
lotjagi4g1v0364500

Component SPCs2 (2):
lotjagi1g1v0080900, lotjagi1g1v0080700

Component SPCs3 (3):
lotjagi1g1v0426600, lotjagi1g1v0774700, lotjagi5g1v0021700

MapMan bin: Protein modification > targeting peptide maturation > endomembrane system > SPC endoplasmic signal peptidase complex
Identifier: 18.11.1.1
Parent bin: Protein modification > targeting peptide maturation > endomembrane system
Child terms with annotated genes: Protein modification > targeting peptide maturation > endomembrane system > SPC endoplasmic signal peptidase complex > catalytic component SEC11 (2); Protein modification > targeting peptide maturation > endomembrane system > SPC endoplasmic signal peptidase complex > component SPCs1 (1); Protein modification > targeting peptide maturation > endomembrane system > SPC endoplasmic signal peptidase complex > component SPCs2 (2); Protein modification > targeting peptide maturation > endomembrane system > SPC endoplasmic signal peptidase complex > component SPCs3 (3)
